# agammaglobulinemia 6

Organism: Mus musculus
Source: Rat Genome Database disease ontology annotations
Evidence codes: ISO sequence orthology

An agammaglobulinemia that has material basis in homozygous mutation in the CD79B gene on chromosome 17q23.

Genes annotated directly (1):
- Cd79b (CD79B antigen): ISO from OMIM; ISO from ClinVar PMID:16199547

Identifier: DOID:0081138
Synonyms: Agammaglobulinemia 6, Autosomal Recessive; AGAMMAGLOBULINEMIA, AUTOSOMAL RECESSIVE, DUE TO CD79B DEFECT; AGM6
Parent terms: is a autosomal recessive disease; is a agammaglobulinemia
